Organism: Halorubrum halodurans. Proteins placed by automatic annotation (unreviewed entries).

Member: pyridoxal 5'-phosphate synthase (glutamine hydrolyzing) (EC 4.3.3.6). Genes: pdxS (DJ70_03440, A0A256IP89)
  aldehydo-D-ribose 5-phosphate + D-glyceraldehyde 3-phosphate + L-glutamine = pyridoxal 5'-phosphate + L-glutamate + phosphate + 3 H2O + H(+) [RHEA:31507]
Member: pyridoxal 5'-phosphate synthase (glutamine hydrolyzing) (EC 4.3.3.6); glutaminase (EC 3.5.1.2). Genes: pdxT (DJ70_03675, A0A256INZ8)
  aldehydo-D-ribose 5-phosphate + D-glyceraldehyde 3-phosphate + L-glutamine = pyridoxal 5'-phosphate + L-glutamate + phosphate + 3 H2O + H(+) [RHEA:31507]
  L-glutamine + H2O = L-glutamate + NH4(+) [RHEA:15889]

Pathway: pyridoxal 5'-phosphate biosynthesis (cofactor biosynthesis) in Halorubrum halodurans.
